A KEGG organism pathway
Organism: Octadecabacter arcticus (Prokaryotes > Bacteria > Alphaproteobacteria > Octadecabacter)
Derived from the reference map by orthology, which does not show that the pathway is active here.

## Reactions
  4-Hydroxy-2-oxopentanoate => Pyruvate + Acetaldehyde. Acetaldehyde + Pyruvate <=> 4-Hydroxy-2-oxopentanoate (R00750, EC 4.1.3.39). Catalysed by 4-hydroxy 2-oxovalerate aldolase: OA238_c24310.
  Acetaldehyde <=> Acetyl-CoA. Acetaldehyde + CoA + NAD+ <=> Acetyl-CoA + NADH + H+ (R00228, EC 1.2.1.10). Catalysed by acetaldehyde dehydrogenase: OA238_c24320.
  4-Methylcatechol => 2-Hydroxy-5-methyl-cis,cis-muconic semialdehyde. 4-Methylcatechol + Oxygen <=> 2-Hydroxy-5-methyl-cis,cis-muconic semialdehyde (R05295, EC 1.13.11.2). Catalysed by catechol 2,3-dioxygenase: OA238_c04590.
  2,3-Dihydroxytoluene => 2-Hydroxy-6-keto-2,4-heptadienoate. 2,3-Dihydroxytoluene + Oxygen <=> 2-Hydroxy-6-keto-2,4-heptadienoate (R04089, EC 1.13.11.2). Catalysed by catechol 2,3-dioxygenase: OA238_c04590.

The pathway described above: Xylene degradation - Octadecabacter arcticus
KEGG pathway oar00622
Class: Metabolism > Xenobiotics biodegradation and metabolism
